1-deoxy-D-xylulose 5-phosphate biosynthesis in Mesorhizobium waimense

Class: Metabolic intermediate biosynthesis. Proteins placed by automatic annotation (unreviewed entries).

Sub-pathway: 1-deoxy-D-xylulose 5-phosphate from D-glyceraldehyde 3-phosphate and pyruvate
Step 1 of 1: 1-deoxy-D-xylulose-5-phosphate synthase (EC 2.2.1.7). Genes: dxs (D3227_11700, A0A3A5KUE4)
  D-glyceraldehyde 3-phosphate + pyruvate + H(+) = 1-deoxy-D-xylulose 5-phosphate + CO2 [RHEA:12605]
